Lipoprotein biosynthesis (N-acyl transfer) in Pseudomonas syringae pv. coryli

Class: Protein modification. Proteins placed by automatic annotation (unreviewed entries).

Member: apolipoprotein N-acyltransferase (EC 2.3.1.269). Genes: lnt (ALO75_04510, A0A0P9S1W8)
  N-terminal S-1,2-diacyl-sn-glyceryl-L-cysteinyl-[lipoprotein] + a glycerophospholipid = N-acyl-S-1,2-diacyl-sn-glyceryl-L-cysteinyl-[lipoprotein] + a 2-acyl-sn-glycero-3-phospholipid + H(+) [RHEA:48228]
